Purine nucleoside salvage in Tetrapisispora phaffii CBS 4417

Class: Purine metabolism. Proteins placed by automatic annotation (unreviewed entries).

Other members. Genes: TPHA0F02880 (TPHA_0F02880, G8BUI3)
